[NiFe] hydrogenase maturation in Streptomyces roseirectus

Class: Protein modification. Proteins placed by automatic annotation (unreviewed entries).

Member. Genes: hypF (IAG44_01435, A0A7H0I645)
  C-terminal L-cysteinyl-[HypE protein] + carbamoyl phosphate + ATP + H2O = C-terminal S-carboxamide-L-cysteinyl-[HypE protein] + AMP + phosphate + diphosphate + H(+) [RHEA:55636]
